Glutathione biosynthesis in Callaeas wilsoni

Class: Sulfur metabolism. Proteins placed by automatic annotation (unreviewed entries).

Sub-pathway: glutathione from L-cysteine and L-glutamate
Step 1 of 2: glutamate--cysteine ligase (EC 6.3.2.2). Genes: Gclc (CALWIL_R08573, A0A7L4KP61)
  L-cysteine + L-glutamate + ATP = gamma-L-glutamyl-L-cysteine + ADP + phosphate + H(+) [RHEA:13285]
Step 2 of 2: glutathione synthase (EC 6.3.2.3). Genes: Gss (CALWIL_R13069, A0A7L4LCH1)
  gamma-L-glutamyl-L-cysteine + glycine + ATP = glutathione + ADP + phosphate + H(+) [RHEA:13557]
  gamma-L-glutamyl-(2S)-2-aminobutanoate + glycine + ATP = ophthalmate + ADP + phosphate + H(+) [RHEA:72075]

Not placed at a step:
Other members. Genes: Gclm (CALWIL_R13244, A0A7L4LIF2)
